One subsystem of EMBL GEMs Bartonella ancashensis 20 00, a genome-scale metabolic model of Bartonella ancashensis 20 00: 8 reactions and 4 genes.
The model file names no subsystems; reactions are grouped by the subsystem or pathway that their identifiers have in BiGG, VMH, KEGG or MetaCyc, so a group may be only a fragment of its pathway.

1. Folate reductase, EC 1.5.1.3
   Nicotinamide adenine dinucleotide phosphate - reduced + Folate => 7,8-Dihydrofolate + Nicotinamide adenine dinucleotide phosphate  (cytosol)
   Genes: WP_053944158.1

2. Formimidoyltransferase cyclodeaminase reversible, EC 4.3.1.4
   2 H+ + 5forthf c => 5,10-Methenyltetrahydrofolate + Ammonium  (cytosol)

3. Methenyltetrahydrofolate cyclohydrolase, EC 3.5.4.9
   H2O + 5,10-Methenyltetrahydrofolate <=> 10-Formyltetrahydrofolate + H+  (cytosol)
   Genes: WP_053943551.1

4. Methylenetetrahydrofolate dehydrogenase (NADP), EC 1.5.1.5
   5,10-Methylenetetrahydrofolate + Nicotinamide adenine dinucleotide phosphate <=> 5,10-Methenyltetrahydrofolate + Nicotinamide adenine dinucleotide phosphate - reduced  (cytosol)
   Genes: WP_053943551.1

5. Tetrahydrofolate aminomethyltransferase, EC 2.1.2.10
   H2O + 5,10-Methenyltetrahydrofolate => 5-Formyltetrahydrofolate + H+  (cytosol)
   Genes: WP_053944345.1

6. 5 formethyltetrahydrofolate cyclo ligase, EC 6.3.3.2
   5-Formyltetrahydrofolate + ATP => ADP + 5,10-Methenyltetrahydrofolate + Phosphate  (cytosol)
   Genes: WP_053944606.1

7. Glycolaldehyde dehydrogenase, EC 1.2.1.21
   Glycolaldehyde + H2O + Nicotinamide adenine dinucleotide => Glycolate + 2 H+ + Nicotinamide adenine dinucleotide - reduced  (cytosol)

8. Formimidoyltransferase cyclodeaminase, EC 4.3.1.4
   L-Glutamate + 5forthf c <=> H+ + 5,6,7,8-Tetrahydrofolate + N-Formimidoyl-L-glutamate  (cytosol)

Genes: WP_053944158.1, WP_053944606.1, WP_053943551.1, WP_053944345.1

Subsystem: Folate Metabolism